MapMan bin: Protein biosynthesis > ribosome biogenesis > small ribosomal subunit (SSU) > SSU proteome > component RPS29
Species: Salvia bowleyana
Database: MapMan bin assignment (PLAZA 5.0)
Identifier: 17.1.3.1.31
Parent bin: Protein biosynthesis > ribosome biogenesis > small ribosomal subunit (SSU) > SSU proteome

Genes assigned to this bin (4):
SalBow8G2279, SalBow1G7312, SalBow7G4819, SalBow6G1867
